Phosphatidylethanolamine biosynthesis in Lautropia mirabilis ATCC 51599

Class: Phospholipid metabolism. Proteins placed by automatic annotation (unreviewed entries).

Sub-pathway: phosphatidylethanolamine from CDP-diacylglycerol
Step 2 of 2: phosphatidylserine decarboxylase (EC 4.1.1.65). Genes: psd (HMPREF0551_2217, E7RZV3)
  a 1,2-diacyl-sn-glycero-3-phospho-L-serine + H(+) = a 1,2-diacyl-sn-glycero-3-phosphoethanolamine + CO2 [RHEA:20828]
